XMP biosynthesis via de novo pathway in Legionella drancourtii LLAP12

Class: Purine metabolism. Proteins placed by automatic annotation (unreviewed entries).

Sub-pathway: XMP from IMP
Step 1 of 1: IMP dehydrogenase (EC 1.1.1.205). Genes: guaB (LDG_7847, G9ERD5)
  IMP + NAD(+) + H2O = XMP + NADH + H(+) [RHEA:11708]
